Steroid hormone biosynthesis in unclassified Bacteroides (metagenomic species pangenome msp_1284)
Subsystem of Gut microbiome atlas model msp_1284, a genome-scale metabolic model of unclassified Bacteroides (metagenomic species pangenome msp_1284). It holds 6 reactions.
The model file names no subsystems; reactions are grouped by the subsystem or pathway that their identifiers have in BiGG, VMH, KEGG or MetaCyc, so a group may be only a fragment of its pathway.

reaction | equation | compartment | EC | gene rule | PMID
3beta-Hydroxyandrost-5-en-17-one 3-sulfate sulfohydrolase | H2O + Dehydroepiandrosterone sulfate => Sulfate + H+ + DHA | cytosol | 3.1.6.2 | - | -
Cholesterol-sulfate sulfohydrolase | Sulfate + Cholesterol <=> H2O + Cholesterol sulfate | cytosol | 3.1.6.2 | - | -
Pregnenolone-sulfate sulfohydrolase | Sulfate + Pregnenolone <=> H2O + Pregnenolone sulfate | cytosol | 3.1.6.2 | - | -
Estrone 3-sulfate sulfohydrolase | H2O + Estrone 3-sulfate => Sulfate + H+ + Estrone | cytosol | 3.1.6.1 | - | -
rxn03258 | S-Adenosyl-L-methionine + 2-Hydroxyestrone => S-Adenosyl-homocysteine + H+ + 2-Methoxyestrone | cytosol | 2.1.1.6 | - | -
rxn03260 | S-Adenosyl-L-methionine + 2-OH-Estradiol => S-Adenosyl-homocysteine + H+ + 2-Methoxyestradiol-17beta | cytosol | 2.1.1.- | - | -